A KEGG organism pathway
Organism: Theileria annulata (Eukaryotes > Protists > Alveolates > Apicomplexans)
The steps and any description are KEGG's general ones. This genome's genes are matched to them by orthology.

Genes:
- TA03310: DNA-directed RNA polymerase D subunit, putative [K03040; EC 2.7.7.6]
- TA18990: DNA-directed RNA polymerase alpha chain, putative [K03040; EC 2.7.7.6]
- TA07925: DNA-directed RNA polymerase II subunit, putative [K03010; EC 2.7.7.6]
- TA03235: DNA-directed RNA polymerase II largest subunit, putative [K03006; EC 2.7.7.6]
- TA19735: DNA-directed RNA polymerase ii, putative [K03011]
- TA02635: DNA-directed RNA polymerase II, putative [K03008]
- TA12735: RNA polymerase 16kd subunit, RPB4-like, putative [K03012]
- TA19500: DNA-directed RNA polymerase ii, putative [K03015]
- TA11880: DNA-directed RNA polymerase 2 subunit, putative [K03017]
- TA18040: DNA-directed RNA polymerase iii, putative [K03021; EC 2.7.7.6]
- TA10710: DNA-directed RNA polymerase III largest subunit (RPC homologue), putative [K03018; EC 2.7.7.6]
- TA08625: RNA polymerases I and III subunit (RPC19 homologue), putative [K03020]
- TA14965: DNA-directed RNA polymerases I and III, 40 kDa polypeptide, putative [K03027]
- TA07635: hypothetical protein, conserved [K03023]
- TA11445: hypothetical protein [K03026]
- TA02970: DNA-directed RNA polymerase III (-specific) subunit (RPC34 homologue), putative [K03025]
- TA08895: RNA polymerase small subunit, putative [K03019]
- TA07900: DNA-directed RNA polymerase I, second largest subunit, putative [K03002; EC 2.7.7.6]
- TA05785: DNA-directed RNA polymerase I, putative [K02999; EC 2.7.7.6]
- TA10195: DNA-directed RNA polymerase, subunit (RPB5 homologue), putative [K03013]
- TA08570: RNA polymerase common subunit (Rpb6 homologue), putative [K03014]
- TA19535: DNA-directed RNA polymerases i, ii, and iii 17.1 kDa polypeptide, putative [K03016]

This pathway is RNA polymerase - Theileria annulata.
KEGG pathway tan03020
Class: Genetic Information Processing > Transcription
